Pseudomonas sp. DTU12.3
=======================

Carbohydrate-active enzymes of this genome, by CAZy family (locus or protein name [GenBank protein]).
Taxonomy ID: 2073078
Lineage: cellular organisms; Bacteria; Pseudomonadati; Pseudomonadota; Gammaproteobacteria; Pseudomonadales; Pseudomonadaceae; Pseudomonas; unclassified Pseudomonas
Glycoside Hydrolases (GH) in 33 proteins; GlycosylTransferases (GT) in 50 proteins; Polysaccharide Lyases (PL) in 2 proteins; Carbohydrate Esterases (CE) in 4 proteins; Auxiliary Activitys (AA) in 1 proteins; Carbohydrate-Binding Modules (CBM) in 8 proteins

GH3 (2): C2E19_20285 [QAX86035.1]; C2E19_08105 [QAX83818.1]
GH13 (3): C2E19_14490 [QAX84991.1]; C2E19_14570 [QAX85004.1]; C2E19_14500 (TreS) [QAX84992.1]
GH15 (1): C2E19_10945 [QAX84350.1]
GH17 (1): C2E19_09680 [QAX84116.1]
GH18 (1): C2E19_18385 [QAX85692.1]
GH19 (1): C2E19_07465 [QAX83701.1]
GH23 (4): C2E19_20360 [QAX86048.1]; C2E19_18990 [QAX85806.1]; C2E19_21125 [QAX86189.1]; C2E19_06525 [QAX83519.1]
GH23+CBM50+CBM50 (1): C2E19_17470 [QAX85527.1]
GH50 (1): C2E19_07750 [QAX83754.1]
GH73 (1): C2E19_09185 [QAX84019.1]
GH77 (1): C2E19_14575 (MalQ) [QAX85005.1]
GH102 (1): C2E19_27650 [QAX87383.1]
GH103 (2): C2E19_26020 [QAX87088.1]; C2E19_26055 (MltB) [QAX87095.1]
GH104 (1): C2E19_13745 [QAX87706.1]
GH186 (2): C2E19_03000 [QAX87650.1]; C2E19_06720 (MdoD) [QAX83556.1]
GHnc (5): C2E19_20160 [QAX86010.1]; C2E19_07245 [QAX83658.1]; C2E19_15010 [QAX85082.1]; C2E19_21740 (MltG) [QAX86306.1]; C2E19_26050 [QAX87094.1]
GT2 (13): C2E19_03565 [QAX82978.1]; C2E19_14535 [QAX84997.1]; C2E19_08465 [QAX83885.1]; C2E19_01995 (PgaC) [QAX82684.1]; C2E19_21245 [QAX86213.1]; C2E19_03315 [QAX82931.1]; C2E19_19370 [QAX85877.1]; C2E19_19365 [QAX85876.1]; C2E19_03005 [QAX82874.1]; C2E19_09240 [QAX84030.1]; C2E19_06310 [QAX83477.1]; C2E19_15630 [QAX85193.1]; C2E19_21290 [QAX86222.1]
GT2+GH17 (1): C2E19_07000 [QAX83609.1]
GT2+GT2 (1): C2E19_21260 [QAX86216.1]
GT2+GT2+GTnc (1): C2E19_09200 [QAX84022.1]
GT4 (12): C2E19_00885 [QAX82481.1]; C2E19_00920 [QAX82488.1]; C2E19_03560 [QAX82977.1]; C2E19_05915 [QAX83404.1]; C2E19_00930 [QAX82490.1]; C2E19_03510 [QAX82968.1]; C2E19_19355 [QAX85874.1]; C2E19_00925 [QAX82489.1]; C2E19_20145 [QAX86007.1]; C2E19_03545 [QAX82975.1]; C2E19_00890 [QAX82482.1]; C2E19_23245 [QAX87772.1]
GT5 (1): C2E19_14585 [QAX85007.1]
GT9 (2): C2E19_03500 (WaaF) [QAX82966.1]; C2E19_03505 (WaaC) [QAX82967.1]
GT19 (1): C2E19_07125 [QAX83634.1]
GT28 (1): C2E19_24440 (MurG) [QAX86802.1]
GT30 (1): C2E19_03630 [QAX82989.1]
GT35 (1): C2E19_02890 [QAX82852.1]
GT44 (2): C2E19_04265 [QAX83103.1]; C2E19_04260 [QAX83102.1]
GT51 (3): C2E19_03160 [QAX82902.1]; C2E19_27950 [QAX87439.1]; C2E19_25115 (MrcB) [QAX86922.1]
GT83 (2): C2E19_15595 [QAX85188.1]; C2E19_15645 [QAX85196.1]
GT104 (1): C2E19_21025 (EarP) [QAX86169.1]
GT119 (2): C2E19_24445 (FtsW) [QAX86803.1]; C2E19_26060 [QAX87096.1]
GT121 (2): C2E19_03575 [QAX82980.1]; C2E19_19360 [QAX85875.1]
GTnc (2): C2E19_15065 [QAX85092.1]; C2E19_09265 (PseG) [QAX84035.1]
PL5 (1): C2E19_06280 [QAX83472.1]
PL7 (1): C2E19_27585 [QAX87370.1]
CE4 (1): C2E19_10210 (PuuE) [QAX84213.1]
CE4+GH153 (1): C2E19_01990 [QAX82683.1]
CE9 (1): C2E19_06560 (NagA) [QAX83526.1]
CE11 (1): C2E19_24410 [QAX86796.1]
AA10 (1): C2E19_18390 [QAX85693.1]
CBM48+GH13 (3): C2E19_14555 (GlgX) [QAX85001.1]; C2E19_14580 (TreZ) [QAX85006.1]; C2E19_14505 [QAX84993.1]
CBM50 (4): C2E19_01150 [QAX82532.1]; C2E19_07210 [QAX83651.1]; C2E19_02495 [QAX82780.1]; C2E19_03800 [QAX83019.1]